Isopentenyl diphosphate biosynthesis via DXP pathway in Streptomyces lydicamycinicus

Class: Isoprenoid biosynthesis. Proteins placed by automatic annotation (unreviewed entries).

Sub-pathway: isopentenyl diphosphate from 1-deoxy-D-xylulose 5-phosphate
Step 1 of 6: 1-deoxy-D-xylulose-5-phosphate reductoisomerase (EC 1.1.1.267). Genes: dxr (TPA0598_01_10860, A0A0P4R1M8)
  2-C-methyl-D-erythritol 4-phosphate + NADP(+) = 1-deoxy-D-xylulose 5-phosphate + NADPH + H(+) [RHEA:13717]
Step 2 of 6: 2-C-methyl-D-erythritol 4-phosphate cytidylyltransferase (EC 2.7.7.60). Genes: ispD (TPA0598_01_00580, A0A0P4R090)
  2-C-methyl-D-erythritol 4-phosphate + CTP + H(+) = 4-CDP-2-C-methyl-D-erythritol + diphosphate [RHEA:13429]
Step 3 of 6: 4-(cytidine 5'-diphospho)-2-C-methyl-D-erythritol kinase (EC 2.7.1.148). Genes: ispE (TPA0598_05_03970, A0A0N7YLT1)
  4-CDP-2-C-methyl-D-erythritol + ATP = 4-CDP-2-C-methyl-D-erythritol 2-phosphate + ADP + H(+) [RHEA:18437]
Step 4 of 6: 2-C-methyl-D-erythritol 2,4-cyclodiphosphate synthase (EC 4.6.1.12). Genes: ispF (TPA0598_01_00590, A0A0P4QZ18)
  4-CDP-2-C-methyl-D-erythritol 2-phosphate = 2-C-methyl-D-erythritol 2,4-cyclic diphosphate + CMP [RHEA:23864]
Step 5 of 6: (E)-4-hydroxy-3-methylbut-2-enyl-diphosphate synthase (flavodoxin) (EC 1.17.7.3). Genes: ispG (TPA0598_01_10880, A0A0P4R245)
  (2E)-4-hydroxy-3-methylbut-2-enyl diphosphate + oxidized [flavodoxin] + H2O + 2 H(+) = 2-C-methyl-D-erythritol 2,4-cyclic diphosphate + reduced [flavodoxin] [RHEA:43604]
Step 6 of 6: 4-hydroxy-3-methylbut-2-enyl diphosphate reductase (EC 1.17.7.4). Genes: ispH (TPA0598_01_05070, A0A0P4R059)
  isopentenyl diphosphate + 2 oxidized [2Fe-2S]-[ferredoxin] + H2O = (2E)-4-hydroxy-3-methylbut-2-enyl diphosphate + 2 reduced [2Fe-2S]-[ferredoxin] + 2 H(+) [RHEA:24488]
  dimethylallyl diphosphate + 2 oxidized [2Fe-2S]-[ferredoxin] + H2O = (2E)-4-hydroxy-3-methylbut-2-enyl diphosphate + 2 reduced [2Fe-2S]-[ferredoxin] + 2 H(+) [RHEA:24825]
